Coenzyme A biosynthesis in Nitrosomonas mobilis

Class: Cofactor biosynthesis. Proteins placed by automatic annotation (unreviewed entries).

Sub-pathway: CoA from (R)-pantothenate
Step 1 of 5: pantothenate kinase (EC 2.7.1.33). Genes: coaX (NSMM_380027, A0A1G5SDZ1)
  (R)-pantothenate + ATP = (R)-4'-phosphopantothenate + ADP + H(+) [RHEA:16373]
Step 3 of 5: phosphopantothenoylcysteine decarboxylase (EC 4.1.1.36); phosphopantothenate--cysteine ligase (CTP) (EC 6.3.2.5). Genes: dfp (NSMM_370008, A0A1G5SFQ8)
  N-[(R)-4-phosphopantothenoyl]-L-cysteine + H(+) = (R)-4'-phosphopantetheine + CO2 [RHEA:16793]
  (R)-4'-phosphopantothenate + L-cysteine + CTP = N-[(R)-4-phosphopantothenoyl]-L-cysteine + CMP + diphosphate + H(+) [RHEA:19397]
Step 4 of 5: pantetheine-phosphate adenylyltransferase (EC 2.7.7.3). Genes: coaD (NSMM_310030, A0A1G5SCW0)
  (R)-4'-phosphopantetheine + ATP + H(+) = 3'-dephospho-CoA + diphosphate [RHEA:19801]
Step 5 of 5: dephospho-CoA kinase (EC 2.7.1.24). Genes: coaE (NSMM_850025, A0A1G5SJ08)
  3'-dephospho-CoA + ATP = ADP + CoA + H(+) [RHEA:18245]
